# Photosynthesis > photophosphorylation > photosystem II > LHC-related protein groups > two-helix LHC-related protein group > SEP4 protein

Organism: Arabidopsis thaliana
Source: MapMan bin assignment (Mercator4 X4, Ensembl Plants 39)

Genes assigned to this bin (1):
- AT3G12345 (FKBP-type peptidyl-prolyl cis-trans isomerase)

Identifier: 1.1.1.6.2.4
Parent bin: Photosynthesis > photophosphorylation > photosystem II > LHC-related protein groups > two-helix LHC-related protein group
